Organism: Polyporus arcularius HHB13444. Proteins placed by automatic annotation (unreviewed entries).

Other members. Genes: K466DRAFT_594791 (A0A5C3PTK6)

Pathway: iron-sulfur cluster biosynthesis (cofactor biosynthesis) in Polyporus arcularius HHB13444.
